One subsystem of AGORA2 Staphylococcus lentus ERR2221130, a genome-scale metabolic model of Staphylococcus lentus ERR2221130, version 2.01: 3 reactions and 2 genes.

1. 6, 7-Dihydropteridine Reductase, EC 1.5.1.34
   6,7-dihydrobiopterin + H+ + NADH → NAD+ + 5,6,7,8-tetrahydrobiopterin  (cytosol)
   Genes: ERR2221130.contigs.RAST.CDS.2364

2. GTP Cyclohydrolase I, EC 3.5.4.16
   GTP + H2O → 7,8-dihydroneopterin 3-triphosphate(4-) + Formate + H+  (cytosol)
   Genes: ERR2221130.contigs.RAST.CDS.670

3. NADPH:6, 7-Dihydropteridine Oxidoreductase Ec:1.5.1.34
   6,7-dihydrobiopterin + H+ + NADPH → NADP+ + 5,6,7,8-tetrahydrobiopterin  (cytosol)
   Genes: ERR2221130.contigs.RAST.CDS.2364

Genes: ERR2221130.contigs.RAST.CDS.2364, ERR2221130.contigs.RAST.CDS.670

Subsystem: Tetrahydrobiopterin metabolism